# Gbp5
Organism: Mus musculus (translated from human by orthology)
Identifier: Q8CFB4
Protein name: Guanylate-binding protein 5

Regulation collected from pathway and interaction resources:
1. Ar (Androgen receptor) regulates transcription of Gbp5 [HTRIdb; PMID 20610535]
2. Foxp3 (Forkhead box protein P3) regulates transcription of Gbp5 [HTRIdb; PMID 20554955]
3. Irf1 (Interferon regulatory factor 1) induces transcription of Gbp5 [GOA; PMID 25774715]
4. Tal1 (T-cell acute lymphocytic leukemia protein 1 homolog) regulates transcription of Gbp5 [HOCOMOCO, PAZAR, DoRothEA confidence C; PMID 21795385]
5. Binding partners, no direction known: Gbp5 [HINT, HPRD, IntAct; PMID 20180847, 21151871, 33876762, 16189514]